Chondroitin sulfate biosynthesis in Trichoplax adhaerens

Class: Glycan metabolism. Proteins placed by automatic annotation (unreviewed entries).

Member: protein xylosyltransferase (EC 2.4.2.26). Genes: TRIADDRAFT_21022 (B3RN58)
  L-seryl-[protein] + UDP-alpha-D-xylose = 3-O-(beta-D-xylosyl)-L-seryl-[protein] + UDP + H(+) [RHEA:50192]
